Sulfur metabolism - Sandaracinus amylolyticus
KEGG pathway samy00920
Organism: Sandaracinus amylolyticus (Prokaryotes > Bacteria > Myxococcota > Sandaracinus)
Derived from the reference map by orthology, which does not show that the pathway is active here.
Class: Metabolism > Energy metabolism

Cysteine biosynthesis, serine => cysteine (module M00021, complete in this genome)
Step 1: L-Serine => O-Acetyl-L-serine. L-Serine + Acetyl-CoA <=> O-Acetyl-L-serine + CoA (R00586, EC 2.3.1.30). Catalysed by serine O-acetyltransferase: DB32_003078.
Step 2: O-Acetyl-L-serine + Hydrogen sulfide => L-Cysteine. O-Acetyl-L-serine + Hydrogen sulfide <=> L-Cysteine + Acetate (R00897, EC 2.5.1.47). Catalysed by cysteine synthase: DB32_003964, DB32_005101, DB32_006298.

Assimilatory sulfate reduction, sulfate => H2S (module M00176, partly present)
Step 1: Sulfate <=> Adenylyl sulfate. ATP + Sulfate <=> Diphosphate + Adenylyl sulfate (R00529, EC 2.7.7.4). Catalysed by sulfate adenylyltransferase subunit 1: DB32_006231; sulfate adenylyltransferase subunit 2: DB32_006232.
Step 2: Adenylyl sulfate => 3'-Phosphoadenylyl sulfate. ATP + Adenylyl sulfate <=> ADP + 3'-Phosphoadenylyl sulfate (R00509, EC 2.7.1.25). Catalysed by adenylylsulfate kinase: DB32_001938, DB32_004541.
Step 3: 3'-Phosphoadenylyl sulfate => Sulfite. Thioredoxin + 3'-Phosphoadenylyl sulfate <=> Thioredoxin disulfide + Sulfite + Adenosine 3',5'-bisphosphate (R02021, EC 1.8.4.8). Catalysed by phosphoadenosine phosphosulfate reductase: DB32_003824.
Step 4: Sulfite <=> Hydrogen sulfide. Hydrogen sulfide + 3 NADP+ + 3 H2O <=> Sulfite + 3 NADPH + 3 H+ (R00858, EC 1.8.1.2). Catalysed by sulfite reductase (NADPH) hemoprotein beta-component: DB32_004259.

Further reactions
* 3'-Phosphoadenylyl sulfate => Adenylyl sulfate. 3'-Phosphoadenylyl sulfate + H2O <=> Adenylyl sulfate + Orthophosphate (R00508, EC 3.1.3.7). Catalysed by 3'(2'), 5'-bisphosphate nucleotidase: DB32_008308; bifunctional oligoribonuclease and PAP phosphatase NrnA: DB32_003392.
* O-Succinyl-L-homoserine + Hydrogen sulfide => Succinate + L-Homocysteine. O-Succinyl-L-homoserine + Hydrogen sulfide <=> L-Homocysteine + Succinate (R01288, EC 2.5.1.48). Catalysed by cystathionine gamma-synthase: DB32_005266.
* Methanethiol => Dimethyl sulfide. S-Adenosyl-L-methionine + Methanethiol <=> S-Adenosyl-L-homocysteine + Dimethyl sulfide (R11546, EC 2.1.1.334). Catalysed by methanethiol S-methyltransferase: DB32_000175.
* Thiosulfate => Sulfite. Thiosulfate + Cyanide ion <=> Sulfite + Thiocyanate (R01931, EC 2.8.1.1). Catalysed by thiosulfate/3-mercaptopyruvate sulfurtransferase: DB32_008606.

Other genes on the map
* DB32_002799: Sulfate and thiosulfate binding protein CysP [K23163]
* DB32_002800: Sulfate transport system permease protein CysT [K02046]
* DB32_002801: Sulfate transport system permease protein CysW [K02047]
* DB32_002802: Sulfate and thiosulfate import ATP-binding protein CysA [K02045; EC 7.3.2.3]

Modules complete in this genome
* Cysteine biosynthesis, serine => cysteine (M00021)
